ecModel_batch_curated (Yeast-Species-GEMs, ec_Tetrapisispora_blattae_GEM): Pentose phosphate pathway
Organism: Henningerozyma blattae
35 reactions and 22 genes.

- 2-deoxy-D-ribose + ATP + 2.7233e-05 prot_I2H9K9 => 2-deoxy-D-ribose 5-phosphate + ADP + H+ in the cytoplasm. deoxyribokinase (No1), encoded by I2H9K9_TETBL.
- ATP + D-ribose + 2.572e-05 prot_I2H9K9 => ADP + H+ + ribose-5-phosphate in the cytoplasm. ribokinase (No1), encoded by I2H9K9_TETBL.
- ATP + ribose-5-phosphate => AMP + H+ + PRPP in the cytoplasm. phosphoribosylpyrophosphate synthetase (EC 2.7.6.1), encoded by (I2H9B4_TETBL and I2H2G6_TETBL) or (I2H9B4_TETBL and I2H8V7_TETBL) or (I2H2G6_TETBL and I2H5H5_TETBL) or (I2H0X1_TETBL and I2H2G6_TETBL) or (I2H0X1_TETBL and I2H8V7_TETBL).
- ribose-5-phosphate => alpha-D-ribose 1-phosphate(2-) in the cytoplasm. phosphopentomutase (reversible) (EC 5.4.2.2, 5.4.2.7), encoded by I2H014_TETBL or I2H8U6_TETBL or I2GYG4_TETBL.
- alpha-D-ribose 1-phosphate(2-) => ribose-5-phosphate in the cytoplasm. phosphopentomutase (EC 5.4.2.2, 5.4.2.7), encoded by I2H014_TETBL or I2H8U6_TETBL or I2GYG4_TETBL.
- ribose-5-phosphate => D-ribulose 5-phosphate in the cytoplasm. ribose-5-phosphate isomerase (reversible) (EC 5.3.1.6), encoded by I2GXY8_TETBL or I2GY20_TETBL.
- D-ribulose 5-phosphate => ribose-5-phosphate in the cytoplasm. ribose-5-phosphate isomerase (EC 5.3.1.6), encoded by I2GXY8_TETBL or I2GY20_TETBL.
- D-xylulose 5-phosphate + ribose-5-phosphate + 2.851e-06 prot_I2H7T3 => glyceraldehyde 3-phosphate + sedoheptulose 7-phosphate in the cytoplasm. transketolase 1 (No1), encoded by I2H7T3_TETBL.
- glyceraldehyde 3-phosphate + sedoheptulose 7-phosphate + 1.213e-05 prot_I2GWX7 => D-erythrose 4-phosphate + D-fructose 6-phosphate in the cytoplasm. transaldolase (No1), encoded by I2GWX7_TETBL.
- D-erythrose 4-phosphate + D-xylulose 5-phosphate + 2.851e-06 prot_I2H7T3 => D-fructose 6-phosphate + glyceraldehyde 3-phosphate in the cytoplasm. transketolase 2 (No1), encoded by I2H7T3_TETBL.
- ATP + D-fructose 6-phosphate => pmet_r_0886 in the cytoplasm. phosphofructokinase (arm), encoded by I2GZ51_TETBL or I2H6V8_TETBL.
- pmet_r_0886 + 7.7809e-07 prot_I2GZ51 => ADP + D-fructose 1,6-bisphosphate + H+ in the cytoplasm. phosphofructokinase (No1), encoded by I2GZ51_TETBL.
- D-fructose 1,6-bisphosphate + H2O => D-fructose 6-phosphate + phosphate in the cytoplasm. fructose-bisphosphatase (EC 3.1.3.11), encoded by I2GWV2_TETBL.
- D-fructose 6-phosphate + 4.2735e-07 prot_I2H8E4 => D-glucose 6-phosphate in the cytoplasm. glucose-6-phosphate isomerase (reversible) (No1), encoded by I2H8E4_TETBL.
- D-glucose 6-phosphate => D-glucose 1-phosphate in the cytoplasm. phosphoglucomutase (EC 5.4.2.2), encoded by I2H014_TETBL or I2H8U6_TETBL.
- D-glucose 1-phosphate => D-glucose 6-phosphate in the cytoplasm. phosphoglucomutase (reversible) (EC 5.4.2.2), encoded by I2H014_TETBL or I2H8U6_TETBL.
- D-glucose 6-phosphate + NADP(+) + 4.8648e-07 prot_I2H6G2 => 6-O-phosphono-D-glucono-1,5-lactone + H+ + NADPH in the cytoplasm. glucose 6-phosphate dehydrogenase (No1), encoded by I2H6G2_TETBL.
- 6-O-phosphono-D-glucono-1,5-lactone + H2O => 6-phospho-D-gluconate + H+ in the cytoplasm. 6-phosphogluconolactonase (EC 3.1.1.31), encoded by I2H249_TETBL.
- 6-phospho-D-gluconate + NADP(+) + 3.8052e-06 prot_I2H258 => CO2 + D-ribulose 5-phosphate + NADPH in the cytoplasm. phosphogluconate dehydrogenase (No1), encoded by I2H258_TETBL.
- D-ribulose 5-phosphate + 2.1368e-07 prot_I2GZP2 => D-xylulose 5-phosphate in the cytoplasm. ribulose 5-phosphate 3-epimerase (No1), encoded by I2GZP2_TETBL.
- D-xylulose 5-phosphate + 2.1368e-07 prot_I2GZP2 => D-ribulose 5-phosphate in the cytoplasm. ribulose 5-phosphate 3-epimerase (reversible) (No1), encoded by I2GZP2_TETBL.
- D-glucose 6-phosphate + 2.7778e-07 prot_I2H8E4 => D-fructose 6-phosphate in the cytoplasm. glucose-6-phosphate isomerase (No1), encoded by I2H8E4_TETBL.
- D-erythrose 4-phosphate + D-fructose 6-phosphate + 1.213e-05 prot_I2GWX7 => glyceraldehyde 3-phosphate + sedoheptulose 7-phosphate in the cytoplasm. transaldolase (reversible) (No1), encoded by I2GWX7_TETBL.
- dihydroxyacetone phosphate + glyceraldehyde 3-phosphate + 0.13889 prot_I2H850 => D-fructose 1,6-bisphosphate in the cytoplasm. fructose-bisphosphate aldolase (reversible) (No1), encoded by I2H850_TETBL.
- D-fructose 1,6-bisphosphate + 4.3066e-06 prot_I2H850 => dihydroxyacetone phosphate + glyceraldehyde 3-phosphate in the cytoplasm. fructose-bisphosphate aldolase (No1), encoded by I2H850_TETBL.
- D-glyceraldehyde + dihydroxyacetone phosphate + 0.13889 prot_I2H850 => D-fructose 1-phosphate in the cytoplasm. D-fructose 1-phosphate D-glyceraldehyde-3-phosphate-lyase (reversible) (No1), encoded by I2H850_TETBL.
- D-fructose 1-phosphate + 4.5687e-05 prot_I2H850 => D-glyceraldehyde + dihydroxyacetone phosphate in the cytoplasm. D-fructose 1-phosphate D-glyceraldehyde-3-phosphate-lyase (No1), encoded by I2H850_TETBL.
- D-erythrose 4-phosphate + dihydroxyacetone phosphate + 0.13889 prot_I2H850 => sedoheptulose 1,7-bisphosphate in the cytoplasm. sedoheptulose 1,7-bisphosphate D-glyceraldehyde-3-phosphate-lyase (reversible) (No1), encoded by I2H850_TETBL.
- sedoheptulose 1,7-bisphosphate + 0.092593 prot_I2H850 => D-erythrose 4-phosphate + dihydroxyacetone phosphate in the cytoplasm. sedoheptulose 1,7-bisphosphate D-glyceraldehyde-3-phosphate-lyase (No1), encoded by I2H850_TETBL.
- glyceraldehyde 3-phosphate + sedoheptulose 7-phosphate + 2.851e-06 prot_I2H7T3 => D-xylulose 5-phosphate + ribose-5-phosphate in the cytoplasm. transketolase 1 (reversible) (No1), encoded by I2H7T3_TETBL.
- D-fructose 6-phosphate + glyceraldehyde 3-phosphate + 2.851e-06 prot_I2H7T3 => D-erythrose 4-phosphate + D-xylulose 5-phosphate in the cytoplasm. transketolase 2 (reversible) (No1), encoded by I2H7T3_TETBL.
- ATP + sedoheptulose 7-phosphate => pmet_r_0887 in the cytoplasm. phosphofructokinase (s7p) (arm), encoded by I2GZ51_TETBL or I2H6V8_TETBL.
- 7.7809e-07 prot_I2GZ51 + pmet_r_0887 => ADP + H+ + sedoheptulose 1,7-bisphosphate in the cytoplasm. phosphofructokinase (s7p) (No1), encoded by I2GZ51_TETBL.
- 7.7809e-07 prot_I2H6V8 + pmet_r_0887 => ADP + H+ + sedoheptulose 1,7-bisphosphate in the cytoplasm. phosphofructokinase (s7p) (No2), encoded by I2H6V8_TETBL.
- pmet_r_0886 + 7.7809e-07 prot_I2H6V8 => ADP + D-fructose 1,6-bisphosphate + H+ in the cytoplasm. phosphofructokinase (No2), encoded by I2H6V8_TETBL.